Carbohydrate metabolism > starch metabolism > degradation > sugar translocation > maltose transporter (MEX)
Brachypodium distachyon, MapMan bin assignment (PLAZA 5.0)

Identifier: 3.2.3.4.1
Parent bin: Carbohydrate metabolism > starch metabolism > degradation > sugar translocation

Genes assigned to this bin (2):
- LOC100844045 (maltose excess protein 1-like, chloroplastic)
- LOC104581423 (maltose excess protein 1-like, chloroplastic)
